A KEGG organism pathway
Organism: Aurantimonas sp. HBX-1 (Prokaryotes > Bacteria > Alphaproteobacteria > Aurantimonas)
Genes are placed on KEGG's reference pathway by orthology. The organism may not use every step.
Only part of this genome's gene assignments is listed here.

## Genes
- xth (LXB15_02345): exodeoxyribonuclease III [K01142; EC 3.1.11.2]
- xth (LXB15_08090): exodeoxyribonuclease III [K01142; EC 3.1.11.2]
- LXB15_20075: exodeoxyribonuclease III [K01142; EC 3.1.11.2]
- LXB15_16405: DNA-3-methyladenine glycosylase I [K01246; EC 3.2.2.20]
- LXB15_01630: DNA-3-methyladenine glycosylase 2 family protein [K01247; EC 3.2.2.21]
- ligA (LXB15_05330): NAD-dependent DNA ligase LigA [K01972; EC 6.5.1.2]
- polA (LXB15_18790): DNA polymerase I [K02335; EC 2.7.7.7]
- mutY (LXB15_15635): A/G-specific adenine glycosylase [K03575; EC 3.2.2.31]
- LXB15_01595: DNA-3-methyladenine glycosylase [K03652; EC 3.2.2.21]
- recJ (LXB15_08000): single-stranded-DNA-specific exonuclease RecJ [K07462; EC 3.1.-.-]
- mutM (LXB15_18160): bifunctional DNA-formamidopyrimidine glycosylase/DNA-(apurinic or apyrimidinic site) lyase [K10563; EC 3.2.2.23, 4.2.99.18]
- nth (LXB15_17795): endonuclease III [K10773; EC 3.2.2.-, 4.2.99.18]
- LXB15_12460: uracil-DNA glycosylase [K21929; EC 3.2.2.27]
- LXB15_12645: uracil-DNA glycosylase [K21929; EC 3.2.2.27]
- LXB15_16155: UdgX family uracil-DNA binding protein [K21929; EC 3.2.2.27]

This pathway is Base excision repair - Aurantimonas sp. HBX-1.
KEGG pathway aub03410
Class: Genetic Information Processing > Replication and repair

Base excision repair (BER) is the predominant DNA damage repair pathway for the processing of small base lesions, derived from oxidation and alkylation damages. BER is normally defined as DNA repair initiated by lesion-specific DNA glycosylases and completed by either of the two sub-pathways: short-patch BER where only one nucleotide is replaced and long-patch BER where 2-13 nucleotides are replaced. Each sub-pathway of BER relies on the formation of protein complexes that assemble at the site of the DNA lesion and facilitate repair in a coordinated fashion. This process of complex formation appears to provide an increase in specificity and efficiency to the BER pathway, thereby facilitating the maintenance of genome integrity by preventing the accumulation of highly toxic repair intermediates.
